Glycerol degradation via glycerol kinase pathway in Anaerobranca californiensis DSM 14826

Class: Polyol metabolism. Proteins placed by automatic annotation (unreviewed entries).

Sub-pathway: sn-glycerol 3-phosphate from glycerol
Step 1 of 1: glycerol kinase (EC 2.7.1.30). Genes: glpK (SAMN02745227_02004, A0A1M6RCU2)
  glycerol + ATP = sn-glycerol 3-phosphate + ADP + H(+) [RHEA:21644]
